Ovarian steroidogenesis - Rousettus aegyptiacus (Egyptian rousette)
KEGG pathway ray04913
Organism: Rousettus aegyptiacus (Egyptian rousette) (Eukaryotes > Animals > Mammals > Chiroptera)
Projected from a reference pathway through KEGG orthologs, so not all of it need apply to this organism.
Class: Organismal Systems > Endocrine system

Interactions and regulation (reference wiring, genes placed by orthology):
  CGA/107498874 [LHB] activates LHCGR.
  LHCGR activates GNAS/107500068 [GNAS].
  GNAS/107500068 [GNAS] activates ADCY1 group (ADCY1, ADCY2, ADCY3, ADCY4, ADCY5, ADCY6, ADCY7, ADCY8, ADCY9) and PLA2G4E group (PLA2G4E, PLA2G4B, PLA2G4F, PLA2G4D, PLA2G4A, 107514503 [PLA2G4]).
  ADCY1 group activates 3',5'-Cyclic AMP.
  3',5'-Cyclic AMP activates PRKACB/PRKACA and PLA2G4E group.
  PRKACB/PRKACA indirectly induces expression of STAR, 107515566 [CYP17A] and HSD3B2.
  INS activates INSR.
  IGF1 activates IGF1R.
  CGA/FSHB activates FSHR.
  FSHR activates GNAS/107500068 [GNAS].
  PRKACB/PRKACA indirectly induces expression of 107519739 [CYP19A], HSD17B2 and HSD17B1.

Genes:
  HSD17B1 (107513827): estradiol 17-beta-dehydrogenase 1 isoform X1 [K00044; EC 1.1.1.62]
  HSD3B2 (107518830): 3 beta-hydroxysteroid dehydrogenase/Delta 5-->4-isomerase type 2 isoform X1 [K00070; EC 1.1.1.145, 5.3.3.1]
  ALOX5 (107508911): arachidonate 5-lipoxygenase isoform X1 [K00461; EC 1.13.11.34]
  107510545: cholesterol side-chain cleavage enzyme, mitochondrial [K00498; EC 1.14.15.6]
  107515566: steroid 17-alpha-hydroxylase/17,20 lyase [K00512; EC 1.14.14.19, 1.14.14.32]
  FSHR (107506437): follicle stimulating hormone receptor [K04247]
  LHCGR (107506438): lutropin-choriogonadotropic hormone receptor [K04248]
  PRKACB (107511590): cAMP-dependent protein kinase catalytic subunit beta isoform X1 [K04345; EC 2.7.11.11]
  PRKACA (107519437): cAMP-dependent protein kinase catalytic subunit alpha [K04345; EC 2.7.11.11]
  INS (107513269): insulin isoform X1 [K04526]
  INSR (107519908): insulin receptor isoform X1 [K04527; EC 2.7.10.1]
  GNAS (107500067): guanine nucleotide-binding protein G(s) subunit alpha isoform X1 [K04632]
  107500068: neuroendocrine secretory protein 55-like [K04632]
  IGF1R (107509347): insulin-like growth factor 1 receptor isoform X1 [K05087; EC 2.7.10.1]
  FSHB (107515744): follitropin subunit beta [K05250]
  IGF1 (107501166): insulin-like growth factor I isoform X1 [K05459]
  BMP15 (107515048): bone morphogenetic protein 15 isoform X1 [K05498]
  107510533: cytochrome P450 1A1 [K07408; EC 1.14.14.1]
  107519646: cytochrome P450 1B1 [K07410; EC 1.14.14.1]
  107518358: cytochrome P450 2J2 [K07418; EC 1.14.14.1, 1.14.14.73, 1.14.14.74, 1.14.14.75]
  107519739: aromatase [K07434; EC 1.14.14.14]
  ADCY1 (107512406): adenylate cyclase type 1 isoform X1 [K08041; EC 4.6.1.1]
  ADCY2 (107502700): adenylate cyclase type 2 [K08042; EC 4.6.1.1]
  ADCY3 (107498506): adenylate cyclase type 3 isoform X2 [K08043; EC 4.6.1.1]
  ADCY4 (107498014): adenylate cyclase type 4 isoform X7 [K08044; EC 4.6.1.1]
  ADCY5 (107518038): adenylate cyclase type 5 isoform X1 [K08045; EC 4.6.1.1]
  ADCY6 (107514224): adenylate cyclase type 6 isoform X1 [K08046; EC 4.6.1.1]
  ADCY7 (107512248): adenylate cyclase type 7 isoform X1 [K08047; EC 4.6.1.1]
  ADCY8 (107497689): adenylate cyclase type 8 isoform X1 [K08048; EC 4.6.1.1]
  ADCY9 (107521680): adenylate cyclase type 9 [K08049; EC 4.6.1.1]
  107498874: lutropin subunit beta [K08521]
  CGA (107501740): glycoprotein hormones alpha chain [K08522]
  PTGS2 (107521616): prostaglandin G/H synthase 2 [K11987; EC 1.14.99.1]
  LDLR (107515081): low-density lipoprotein receptor [K12473]
  HSD17B2 (107521360): estradiol 17-beta-dehydrogenase 2 [K13368; EC 1.1.1.62, 1.1.1.239]
  SCARB1 (107502546): scavenger receptor class B member 1 isoform X1 [K13885]
  PLA2G4E (107510914): cytosolic phospholipase A2 epsilon [K16342; EC 3.1.1.4]
  PLA2G4B (107510922): cytosolic phospholipase A2 beta isoform X4 [K16342; EC 3.1.1.4]
  PLA2G4F (107510924): cytosolic phospholipase A2 zeta isoform X2 [K16342; EC 3.1.1.4]
  PLA2G4D (107510925): cytosolic phospholipase A2 delta [K16342; EC 3.1.1.4]
  107514503: cytosolic phospholipase A2 beta-like isoform X1 [K16342; EC 3.1.1.4]
  PLA2G4A (107521615): cytosolic phospholipase A2 [K16342; EC 3.1.1.4]
  BMP6 (107507206): bone morphogenetic protein 6 [K16620]
  STAR (107515959): steroidogenic acute regulatory protein, mitochondrial [K16931]
